Glycerolipid metabolism in Neomonachus schauinslandi

Class: Lipid metabolism. Proteins placed by automatic annotation (unreviewed entries).

Member: diacylglycerol kinase (ATP) (EC 2.7.1.107); acylglycerol kinase (EC 2.7.1.94); ceramide kinase (EC 2.7.1.138). Genes: AGK (A0A2Y9HFV1)
  a 1,2-diacyl-sn-glycerol + ATP = a 1,2-diacyl-sn-glycero-3-phosphate + ADP + H(+) [RHEA:10272]
  1,2-di-(9Z-octadecenoyl)-sn-glycerol + ATP = 1,2-di-(9Z-octadecenoyl)-sn-glycero-3-phosphate + ADP + H(+) [RHEA:40327]
  a monoacylglycerol + ATP = a monoacyl-sn-glycero-3-phosphate + ADP + H(+) [RHEA:19293]
  a 1-acyl-sn-glycerol + ATP = a 1-acyl-sn-glycero-3-phosphate + ADP + H(+) [RHEA:33747]
  1-(5Z,8Z,11Z,14Z-eicosatetraenoyl)-sn-glycerol + ATP = 1-(5Z,8Z,11Z,14Z-eicosatetraenoyl)-sn-glycero-3-phosphate + ADP + H(+) [RHEA:43328]
  1-hexadecanoyl-sn-glycerol + ATP = 1-hexadecanoyl-sn-glycero-3-phosphate + ADP + H(+) [RHEA:43308]
  N-(hexanoyl)sphing-4-enine + ATP = N-hexanoylsphing-4-enine 1-phosphate + ADP + H(+) [RHEA:43312]
  2-(5Z,8Z,11Z,14Z-eicosatetraenoyl)-glycerol + ATP = 2-(5Z,8Z,11Z,14Z-eicosatetraenoyl)-sn-glycero-3-phosphate + ADP + H(+) [RHEA:43316]
  an N-acylsphing-4-enine + ATP = an N-acylsphing-4-enine 1-phosphate + ADP + H(+) [RHEA:17929]
  1-(9Z-octadecenoyl)-sn-glycerol + ATP = 1-(9Z-octadecenoyl)-sn-glycero-3-phosphate + ADP + H(+) [RHEA:41079]
  a 2-acylglycerol + ATP = a 2-acyl-sn-glycerol 3-phosphate + ADP + H(+) [RHEA:39847]
Member: diacylglycerol kinase (ATP) (EC 2.7.1.107). Genes: DGKG (A0A2Y9H8J3)
  a 1,2-diacyl-sn-glycerol + ATP = a 1,2-diacyl-sn-glycero-3-phosphate + ADP + H(+) [RHEA:10272]
  1,2-di-(9Z-octadecenoyl)-sn-glycerol + ATP = 1,2-di-(9Z-octadecenoyl)-sn-glycero-3-phosphate + ADP + H(+) [RHEA:40327]
  1-octadecanoyl-2-(5Z,8Z,11Z,14Z-eicosatetraenoyl)-sn-glycerol + ATP = 1-octadecanoyl-2-(5Z,8Z,11Z,14Z-eicosatetraenoyl)-sn-glycero-3-phosphate + ADP + H(+) [RHEA:40323]
  1,2-didecanoyl-sn-glycerol + ATP = 1,2-didecanoyl-sn-glycero-3-phosphate + ADP + H(+) [RHEA:43428]
Member: diacylglycerol kinase (ATP) (EC 2.7.1.107); alkylglycerol kinase (EC 2.7.1.93). Genes: DGKZ (A0A8M1MXZ3)
  a 1,2-diacyl-sn-glycerol + ATP = a 1,2-diacyl-sn-glycero-3-phosphate + ADP + H(+) [RHEA:10272]
  1,2-di-(9Z-octadecenoyl)-sn-glycerol + ATP = 1,2-di-(9Z-octadecenoyl)-sn-glycero-3-phosphate + ADP + H(+) [RHEA:40327]
  1-octadecanoyl-2-(5Z,8Z,11Z,14Z-eicosatetraenoyl)-sn-glycerol + ATP = 1-octadecanoyl-2-(5Z,8Z,11Z,14Z-eicosatetraenoyl)-sn-glycero-3-phosphate + ADP + H(+) [RHEA:40323]
  1,2-didecanoyl-sn-glycerol + ATP = 1,2-didecanoyl-sn-glycero-3-phosphate + ADP + H(+) [RHEA:43428]
  a 1-O-alkyl-sn-glycerol + ATP = a 1-O-alkyl-sn-glycero-3-phosphate + ADP + H(+) [RHEA:16937]
  1-O-hexadecyl-sn-glycerol + ATP = 1-O-hexadecyl-sn-glycero-3-phosphate + ADP + H(+) [RHEA:41672]
  1-O-alkyl-2-acyl-sn-glycerol + ATP = 1-O-alkyl-2-acyl-sn-glycero-3-phosphate + ADP + H(+) [RHEA:44072]
  1-O-hexadecyl-2-acetyl-sn-glycerol + ATP = 1-O-hexadecyl-2-acetyl-sn-glycero-3-phosphate + ADP + H(+) [RHEA:41676]
  1-O-hexadecyl-2-(5Z,8Z,11Z,14Z-eicosatetraenoyl)-sn-glycerol + ATP = 1-O-hexadecyl-2-(5Z,8Z,11Z,14Z-eicosatetraenoyl)-sn-glycero-3-phosphate + ADP + H(+) [RHEA:40403]
  1-hexadecanoyl-2-(9Z-octadecenoyl)-sn-glycerol + ATP = 1-hexadecanoyl-2-(9Z-octadecenoyl)-sn-glycero-3-phosphate + ADP + H(+) [RHEA:43416]
  1-O-hexadecyl-2-(9Z-octadecenoyl)-sn-glycerol + ATP = 1-O-hexadecyl-2-(9Z-octadecenoyl)-sn-glycero-3-phosphate + ADP + H(+) [RHEA:40407]
  1-hexadecanoyl-2-(5Z,8Z,11Z,14Z-eicosatetraenoyl)-sn-glycerol + ATP = 1-hexadecanoyl-2-(5Z,8Z,11Z,14Z-eicosatetraenoyl)-sn-glycero-3-phosphate + ADP + H(+) [RHEA:40335]
  1,2-di-(5Z,8Z,11Z,14Z)-eicosatetraenoyl-sn-glycerol + ATP = 1,2-di-(5Z,8Z,11Z,14Z)-eicosatetraenoyl-sn-glycero-3-phosphate + ADP + H(+) [RHEA:40351]
  1-eicosanoyl-2-(5Z,8Z,11Z,14Z)-eicosatetraenoyl-sn-glycerol + ATP = 1-eicosanoyl-2-(5Z,8Z,11Z,14Z)-eicosatetraenoyl-sn-glycero-3-phosphate + ADP + H(+) [RHEA:40331]
  1-octadecanoyl-2-(9Z-octadecenoyl)-sn-glycerol + ATP = 1-octadecanoyl-2-(9Z-octadecenoyl)-sn-glycero-3-phosphate + ADP + H(+) [RHEA:43424]
  1,2-ditetradecanoyl-sn-glycerol + ATP = 1,2-ditetradecanoyl-sn-glycero-3-phosphate + ADP + H(+) [RHEA:43444]
  1-octadecanoyl-2-(4Z,7Z,10Z,13Z,16Z,19Z-docosahexaenoyl)-sn-glycerol + ATP = 1-octadecanoyl-2-(4Z,7Z,10Z,13Z,16Z,19Z-docosahexaenoyl)-sn-glycero-3-phosphate + ADP + H(+) [RHEA:40359]
  1-(9Z-octadecenoyl)-2-hexadecanoyl-sn-glycerol + ATP = 1-(9Z)-octadecenoyl-2-hexadecanoyl-sn-glycero-3-phosphate + ADP + H(+) [RHEA:43420]
Member: diacylglycerol kinase (ATP) (EC 2.7.1.107). Genes: DGKB (A0A2Y9H5U1), DGKG (A0A2Y9HEA5)
  a 1,2-diacyl-sn-glycerol + ATP = a 1,2-diacyl-sn-glycero-3-phosphate + ADP + H(+) [RHEA:10272]
  1,2-di-(9Z-octadecenoyl)-sn-glycerol + ATP = 1,2-di-(9Z-octadecenoyl)-sn-glycero-3-phosphate + ADP + H(+) [RHEA:40327]
  1-octadecanoyl-2-(5Z,8Z,11Z,14Z-eicosatetraenoyl)-sn-glycerol + ATP = 1-octadecanoyl-2-(5Z,8Z,11Z,14Z-eicosatetraenoyl)-sn-glycero-3-phosphate + ADP + H(+) [RHEA:40323]
  1,2-didecanoyl-sn-glycerol + ATP = 1,2-didecanoyl-sn-glycero-3-phosphate + ADP + H(+) [RHEA:43428]
  1-octadecanoyl-2-(9Z,12Z)-octadecadienoyl-sn-glycerol + ATP = 1-octadecanoyl-2-(9Z,12Z-octadecadienoyl)-sn-glycero-3-phosphate + ADP + H(+) [RHEA:40339]
Member: diacylglycerol kinase (ATP) (EC 2.7.1.107); alkylglycerol kinase (EC 2.7.1.93). Genes: DGKZ (A0A8M1MPI2)
  a 1,2-diacyl-sn-glycerol + ATP = a 1,2-diacyl-sn-glycero-3-phosphate + ADP + H(+) [RHEA:10272]
  1,2-di-(9Z-octadecenoyl)-sn-glycerol + ATP = 1,2-di-(9Z-octadecenoyl)-sn-glycero-3-phosphate + ADP + H(+) [RHEA:40327]
  1-octadecanoyl-2-(5Z,8Z,11Z,14Z-eicosatetraenoyl)-sn-glycerol + ATP = 1-octadecanoyl-2-(5Z,8Z,11Z,14Z-eicosatetraenoyl)-sn-glycero-3-phosphate + ADP + H(+) [RHEA:40323]
  1,2-didecanoyl-sn-glycerol + ATP = 1,2-didecanoyl-sn-glycero-3-phosphate + ADP + H(+) [RHEA:43428]
  1-O-hexadecyl-2-acetyl-sn-glycerol + ATP = 1-O-hexadecyl-2-acetyl-sn-glycero-3-phosphate + ADP + H(+) [RHEA:41676]
  1-O-hexadecyl-sn-glycerol + ATP = 1-O-hexadecyl-sn-glycero-3-phosphate + ADP + H(+) [RHEA:41672]
  a 1-O-alkyl-sn-glycerol + ATP = a 1-O-alkyl-sn-glycero-3-phosphate + ADP + H(+) [RHEA:16937]
  1-O-alkyl-2-acyl-sn-glycerol + ATP = 1-O-alkyl-2-acyl-sn-glycero-3-phosphate + ADP + H(+) [RHEA:44072]
  1-O-hexadecyl-2-(9Z-octadecenoyl)-sn-glycerol + ATP = 1-O-hexadecyl-2-(9Z-octadecenoyl)-sn-glycero-3-phosphate + ADP + H(+) [RHEA:40407]
  1-O-hexadecyl-2-(5Z,8Z,11Z,14Z-eicosatetraenoyl)-sn-glycerol + ATP = 1-O-hexadecyl-2-(5Z,8Z,11Z,14Z-eicosatetraenoyl)-sn-glycero-3-phosphate + ADP + H(+) [RHEA:40403]
  1-hexadecanoyl-2-(9Z-octadecenoyl)-sn-glycerol + ATP = 1-hexadecanoyl-2-(9Z-octadecenoyl)-sn-glycero-3-phosphate + ADP + H(+) [RHEA:43416]
  1-eicosanoyl-2-(5Z,8Z,11Z,14Z)-eicosatetraenoyl-sn-glycerol + ATP = 1-eicosanoyl-2-(5Z,8Z,11Z,14Z)-eicosatetraenoyl-sn-glycero-3-phosphate + ADP + H(+) [RHEA:40331]
  1,2-di-(5Z,8Z,11Z,14Z)-eicosatetraenoyl-sn-glycerol + ATP = 1,2-di-(5Z,8Z,11Z,14Z)-eicosatetraenoyl-sn-glycero-3-phosphate + ADP + H(+) [RHEA:40351]
  1-hexadecanoyl-2-(5Z,8Z,11Z,14Z-eicosatetraenoyl)-sn-glycerol + ATP = 1-hexadecanoyl-2-(5Z,8Z,11Z,14Z-eicosatetraenoyl)-sn-glycero-3-phosphate + ADP + H(+) [RHEA:40335]
  1,2-ditetradecanoyl-sn-glycerol + ATP = 1,2-ditetradecanoyl-sn-glycero-3-phosphate + ADP + H(+) [RHEA:43444]
  1-octadecanoyl-2-(9Z-octadecenoyl)-sn-glycerol + ATP = 1-octadecanoyl-2-(9Z-octadecenoyl)-sn-glycero-3-phosphate + ADP + H(+) [RHEA:43424]
  1-(9Z-octadecenoyl)-2-hexadecanoyl-sn-glycerol + ATP = 1-(9Z)-octadecenoyl-2-hexadecanoyl-sn-glycero-3-phosphate + ADP + H(+) [RHEA:43420]
  1-octadecanoyl-2-(4Z,7Z,10Z,13Z,16Z,19Z-docosahexaenoyl)-sn-glycerol + ATP = 1-octadecanoyl-2-(4Z,7Z,10Z,13Z,16Z,19Z-docosahexaenoyl)-sn-glycero-3-phosphate + ADP + H(+) [RHEA:40359]
Member: diacylglycerol kinase (ATP) (EC 2.7.1.107); alkylglycerol kinase (EC 2.7.1.93). Genes: DGKZ (A0A2Y9GUZ0)
  a 1,2-diacyl-sn-glycerol + ATP = a 1,2-diacyl-sn-glycero-3-phosphate + ADP + H(+) [RHEA:10272]
  1,2-di-(9Z-octadecenoyl)-sn-glycerol + ATP = 1,2-di-(9Z-octadecenoyl)-sn-glycero-3-phosphate + ADP + H(+) [RHEA:40327]
  1-octadecanoyl-2-(5Z,8Z,11Z,14Z-eicosatetraenoyl)-sn-glycerol + ATP = 1-octadecanoyl-2-(5Z,8Z,11Z,14Z-eicosatetraenoyl)-sn-glycero-3-phosphate + ADP + H(+) [RHEA:40323]
  1,2-didecanoyl-sn-glycerol + ATP = 1,2-didecanoyl-sn-glycero-3-phosphate + ADP + H(+) [RHEA:43428]
  1-O-alkyl-2-acyl-sn-glycerol + ATP = 1-O-alkyl-2-acyl-sn-glycero-3-phosphate + ADP + H(+) [RHEA:44072]
  a 1-O-alkyl-sn-glycerol + ATP = a 1-O-alkyl-sn-glycero-3-phosphate + ADP + H(+) [RHEA:16937]
  1-O-hexadecyl-2-acetyl-sn-glycerol + ATP = 1-O-hexadecyl-2-acetyl-sn-glycero-3-phosphate + ADP + H(+) [RHEA:41676]
  1-O-hexadecyl-sn-glycerol + ATP = 1-O-hexadecyl-sn-glycero-3-phosphate + ADP + H(+) [RHEA:41672]
  1-O-hexadecyl-2-(5Z,8Z,11Z,14Z-eicosatetraenoyl)-sn-glycerol + ATP = 1-O-hexadecyl-2-(5Z,8Z,11Z,14Z-eicosatetraenoyl)-sn-glycero-3-phosphate + ADP + H(+) [RHEA:40403]
  1-hexadecanoyl-2-(9Z-octadecenoyl)-sn-glycerol + ATP = 1-hexadecanoyl-2-(9Z-octadecenoyl)-sn-glycero-3-phosphate + ADP + H(+) [RHEA:43416]
  1-O-hexadecyl-2-(9Z-octadecenoyl)-sn-glycerol + ATP = 1-O-hexadecyl-2-(9Z-octadecenoyl)-sn-glycero-3-phosphate + ADP + H(+) [RHEA:40407]
  1-hexadecanoyl-2-(5Z,8Z,11Z,14Z-eicosatetraenoyl)-sn-glycerol + ATP = 1-hexadecanoyl-2-(5Z,8Z,11Z,14Z-eicosatetraenoyl)-sn-glycero-3-phosphate + ADP + H(+) [RHEA:40335]
  1-eicosanoyl-2-(5Z,8Z,11Z,14Z)-eicosatetraenoyl-sn-glycerol + ATP = 1-eicosanoyl-2-(5Z,8Z,11Z,14Z)-eicosatetraenoyl-sn-glycero-3-phosphate + ADP + H(+) [RHEA:40331]
  1,2-di-(5Z,8Z,11Z,14Z)-eicosatetraenoyl-sn-glycerol + ATP = 1,2-di-(5Z,8Z,11Z,14Z)-eicosatetraenoyl-sn-glycero-3-phosphate + ADP + H(+) [RHEA:40351]
  1,2-ditetradecanoyl-sn-glycerol + ATP = 1,2-ditetradecanoyl-sn-glycero-3-phosphate + ADP + H(+) [RHEA:43444]
  1-octadecanoyl-2-(9Z-octadecenoyl)-sn-glycerol + ATP = 1-octadecanoyl-2-(9Z-octadecenoyl)-sn-glycero-3-phosphate + ADP + H(+) [RHEA:43424]
  1-(9Z-octadecenoyl)-2-hexadecanoyl-sn-glycerol + ATP = 1-(9Z)-octadecenoyl-2-hexadecanoyl-sn-glycero-3-phosphate + ADP + H(+) [RHEA:43420]
  1-octadecanoyl-2-(4Z,7Z,10Z,13Z,16Z,19Z-docosahexaenoyl)-sn-glycerol + ATP = 1-octadecanoyl-2-(4Z,7Z,10Z,13Z,16Z,19Z-docosahexaenoyl)-sn-glycero-3-phosphate + ADP + H(+) [RHEA:40359]
Member: diacylglycerol kinase (ATP) (EC 2.7.1.107); alkylglycerol kinase (EC 2.7.1.93). Genes: DGKZ (A0A8M1MST2)
  a 1,2-diacyl-sn-glycerol + ATP = a 1,2-diacyl-sn-glycero-3-phosphate + ADP + H(+) [RHEA:10272]
  1,2-di-(9Z-octadecenoyl)-sn-glycerol + ATP = 1,2-di-(9Z-octadecenoyl)-sn-glycero-3-phosphate + ADP + H(+) [RHEA:40327]
  1-octadecanoyl-2-(5Z,8Z,11Z,14Z-eicosatetraenoyl)-sn-glycerol + ATP = 1-octadecanoyl-2-(5Z,8Z,11Z,14Z-eicosatetraenoyl)-sn-glycero-3-phosphate + ADP + H(+) [RHEA:40323]
  1,2-didecanoyl-sn-glycerol + ATP = 1,2-didecanoyl-sn-glycero-3-phosphate + ADP + H(+) [RHEA:43428]
  1-O-alkyl-2-acyl-sn-glycerol + ATP = 1-O-alkyl-2-acyl-sn-glycero-3-phosphate + ADP + H(+) [RHEA:44072]
  1-O-hexadecyl-sn-glycerol + ATP = 1-O-hexadecyl-sn-glycero-3-phosphate + ADP + H(+) [RHEA:41672]
  1-O-hexadecyl-2-acetyl-sn-glycerol + ATP = 1-O-hexadecyl-2-acetyl-sn-glycero-3-phosphate + ADP + H(+) [RHEA:41676]
  a 1-O-alkyl-sn-glycerol + ATP = a 1-O-alkyl-sn-glycero-3-phosphate + ADP + H(+) [RHEA:16937]
  1-O-hexadecyl-2-(5Z,8Z,11Z,14Z-eicosatetraenoyl)-sn-glycerol + ATP = 1-O-hexadecyl-2-(5Z,8Z,11Z,14Z-eicosatetraenoyl)-sn-glycero-3-phosphate + ADP + H(+) [RHEA:40403]
  1-hexadecanoyl-2-(9Z-octadecenoyl)-sn-glycerol + ATP = 1-hexadecanoyl-2-(9Z-octadecenoyl)-sn-glycero-3-phosphate + ADP + H(+) [RHEA:43416]
  1-O-hexadecyl-2-(9Z-octadecenoyl)-sn-glycerol + ATP = 1-O-hexadecyl-2-(9Z-octadecenoyl)-sn-glycero-3-phosphate + ADP + H(+) [RHEA:40407]
  1-hexadecanoyl-2-(5Z,8Z,11Z,14Z-eicosatetraenoyl)-sn-glycerol + ATP = 1-hexadecanoyl-2-(5Z,8Z,11Z,14Z-eicosatetraenoyl)-sn-glycero-3-phosphate + ADP + H(+) [RHEA:40335]
  1,2-di-(5Z,8Z,11Z,14Z)-eicosatetraenoyl-sn-glycerol + ATP = 1,2-di-(5Z,8Z,11Z,14Z)-eicosatetraenoyl-sn-glycero-3-phosphate + ADP + H(+) [RHEA:40351]
  1-eicosanoyl-2-(5Z,8Z,11Z,14Z)-eicosatetraenoyl-sn-glycerol + ATP = 1-eicosanoyl-2-(5Z,8Z,11Z,14Z)-eicosatetraenoyl-sn-glycero-3-phosphate + ADP + H(+) [RHEA:40331]
  1-octadecanoyl-2-(4Z,7Z,10Z,13Z,16Z,19Z-docosahexaenoyl)-sn-glycerol + ATP = 1-octadecanoyl-2-(4Z,7Z,10Z,13Z,16Z,19Z-docosahexaenoyl)-sn-glycero-3-phosphate + ADP + H(+) [RHEA:40359]
  1-(9Z-octadecenoyl)-2-hexadecanoyl-sn-glycerol + ATP = 1-(9Z)-octadecenoyl-2-hexadecanoyl-sn-glycero-3-phosphate + ADP + H(+) [RHEA:43420]
  1,2-ditetradecanoyl-sn-glycerol + ATP = 1,2-ditetradecanoyl-sn-glycero-3-phosphate + ADP + H(+) [RHEA:43444]
  1-octadecanoyl-2-(9Z-octadecenoyl)-sn-glycerol + ATP = 1-octadecanoyl-2-(9Z-octadecenoyl)-sn-glycero-3-phosphate + ADP + H(+) [RHEA:43424]
Member: diacylglycerol kinase (ATP) (EC 2.7.1.107); ceramide kinase (EC 2.7.1.138); acylglycerol kinase (EC 2.7.1.94). Genes: AGK (A0A2Y9HGN3)
  a 1,2-diacyl-sn-glycerol + ATP = a 1,2-diacyl-sn-glycero-3-phosphate + ADP + H(+) [RHEA:10272]
  1,2-di-(9Z-octadecenoyl)-sn-glycerol + ATP = 1,2-di-(9Z-octadecenoyl)-sn-glycero-3-phosphate + ADP + H(+) [RHEA:40327]
  1-hexadecanoyl-sn-glycerol + ATP = 1-hexadecanoyl-sn-glycero-3-phosphate + ADP + H(+) [RHEA:43308]
  N-(hexanoyl)sphing-4-enine + ATP = N-hexanoylsphing-4-enine 1-phosphate + ADP + H(+) [RHEA:43312]
  2-(5Z,8Z,11Z,14Z-eicosatetraenoyl)-glycerol + ATP = 2-(5Z,8Z,11Z,14Z-eicosatetraenoyl)-sn-glycero-3-phosphate + ADP + H(+) [RHEA:43316]
  1-(9Z-octadecenoyl)-sn-glycerol + ATP = 1-(9Z-octadecenoyl)-sn-glycero-3-phosphate + ADP + H(+) [RHEA:41079]
  an N-acylsphing-4-enine + ATP = an N-acylsphing-4-enine 1-phosphate + ADP + H(+) [RHEA:17929]
  a monoacylglycerol + ATP = a monoacyl-sn-glycero-3-phosphate + ADP + H(+) [RHEA:19293]
  a 1-acyl-sn-glycerol + ATP = a 1-acyl-sn-glycero-3-phosphate + ADP + H(+) [RHEA:33747]
  1-(5Z,8Z,11Z,14Z-eicosatetraenoyl)-sn-glycerol + ATP = 1-(5Z,8Z,11Z,14Z-eicosatetraenoyl)-sn-glycero-3-phosphate + ADP + H(+) [RHEA:43328]
  a 2-acylglycerol + ATP = a 2-acyl-sn-glycerol 3-phosphate + ADP + H(+) [RHEA:39847]
Member: diacylglycerol O-acyltransferase (EC 2.3.1.20); retinol O-fatty-acyltransferase (EC 2.3.1.76). Genes: DGAT1 (A0A2Y9GZ63)
  1,2-di-(9Z-octadecenoyl)-sn-glycerol + hexadecanoyl-CoA = 1,2-di-(9Z)-octadecenoyl-3-hexadecanoyl-sn-glycerol + CoA [RHEA:38163]
  2-(9Z-octadecenoyl)-glycerol + (9Z)-octadecenoyl-CoA = 1,2-di-(9Z-octadecenoyl)-sn-glycerol + CoA [RHEA:37911]
  1-(9Z-octadecenoyl)-glycerol + (9Z)-octadecenoyl-CoA = 1,2-di-(9Z-octadecenoyl)-glycerol + CoA [RHEA:37915]
  an acyl-CoA + a 1,2-diacyl-sn-glycerol = a triacyl-sn-glycerol + CoA [RHEA:10868]
  hexadecan-1-ol + hexadecanoyl-CoA = hexadecyl hexadecanoate + CoA [RHEA:38167]
  hexadecane-1,2-diol + hexadecanoyl-CoA = 2-hydroxyhexadecyl hexadecanoate + CoA [RHEA:38171]
  all-trans-retinol + an acyl-CoA = an all-trans-retinyl ester + CoA [RHEA:11488]
  1-O-(9Z-octadecyl)-3-(9Z-octadecenoyl)-glycerol + (9Z)-octadecenoyl-CoA = 1-O-(9Z-octadecenyl)-2,3-di-(9Z-octadecenoyl)glycerol + CoA [RHEA:55344]
  2,3-di-(9Z)-octadecenoyl-sn-glycerol + (9Z)-octadecenoyl-CoA = 1,2,3-tri-(9Z-octadecenoyl)-glycerol + CoA [RHEA:38439]
  1,2-di-(9Z-octadecenoyl)-glycerol + (9Z)-octadecenoate + H(+) = 1,2,3-tri-(9Z-octadecenoyl)-glycerol + H2O [RHEA:38379]
  1,3-di-(9Z-octadecenoyl)-glycerol + (9Z)-octadecenoyl-CoA = 1,2,3-tri-(9Z-octadecenoyl)-glycerol + CoA [RHEA:38435]
  1-O-(9Z-octadecenyl)-glycerol + (9Z)-octadecenoyl-CoA = 1-O-(9Z-octadecyl)-3-(9Z-octadecenoyl)-glycerol + CoA [RHEA:55340]
  1,2-di-(9Z-octadecenoyl)-sn-glycerol + (9Z)-octadecenoyl-CoA = 1,2,3-tri-(9Z-octadecenoyl)-glycerol + CoA [RHEA:38219]
  all-trans-retinol + hexadecanoyl-CoA = all-trans-retinyl hexadecanoate + CoA [RHEA:38175]
  1-octadecanoyl-2-(5Z,8Z,11Z,14Z-eicosatetraenoyl)-sn-glycerol + (9Z)-octadecenoyl-CoA = 1-octadecanoyl-2-(5Z,8Z,11Z,14Z)-eicosatetraenoyl-3-(9Z)-octadecenoyl-sn-glycerol + CoA [RHEA:38307]
  13-cis-retinol + hexadecanoyl-CoA = 13-cis-retinyl hexadecanoate + CoA [RHEA:55296]
  hexadecane-1,2-diol + 2 hexadecanoyl-CoA = 1,2-O,O-dihexadecanoyl-1,2-hexadecanediol + 2 CoA [RHEA:38211]
  2-(9Z-octadecenoyl)-glycerol + hexadecanoyl-CoA = 1-hexadecanoyl-2-(9Z-octadecenoyl)-sn-glycerol + CoA [RHEA:38071]
Member: diacylglycerol kinase (ATP) (EC 2.7.1.107). Genes: DGKD (A0A2Y9G6N6), DGKH (A0A2Y9HPG9), DGKK (A0A8M1M5M2)
  1,2-di-(9Z-octadecenoyl)-sn-glycerol + ATP = 1,2-di-(9Z-octadecenoyl)-sn-glycero-3-phosphate + ADP + H(+) [RHEA:40327]
  a 1,2-diacyl-sn-glycerol + ATP = a 1,2-diacyl-sn-glycero-3-phosphate + ADP + H(+) [RHEA:10272]
Member: diacylglycerol kinase (ATP) (EC 2.7.1.107). Genes: DGKI (A0A8M1MT16)
  1,2-di-(9Z-octadecenoyl)-sn-glycerol + ATP = 1,2-di-(9Z-octadecenoyl)-sn-glycero-3-phosphate + ADP + H(+) [RHEA:40327]
  a 1,2-diacyl-sn-glycerol + ATP = a 1,2-diacyl-sn-glycero-3-phosphate + ADP + H(+) [RHEA:10272]
  1-octadecanoyl-2-(5Z,8Z,11Z,14Z-eicosatetraenoyl)-sn-glycerol + ATP = 1-octadecanoyl-2-(5Z,8Z,11Z,14Z-eicosatetraenoyl)-sn-glycero-3-phosphate + ADP + H(+) [RHEA:40323]
Member: diacylglycerol kinase (ATP) (EC 2.7.1.107); alkylglycerol kinase (EC 2.7.1.93). Genes: DGKQ (A0A2Y9G2U8)
  1,2-di-(9Z-octadecenoyl)-sn-glycerol + ATP = 1,2-di-(9Z-octadecenoyl)-sn-glycero-3-phosphate + ADP + H(+) [RHEA:40327]
  a 1,2-diacyl-sn-glycerol + ATP = a 1,2-diacyl-sn-glycero-3-phosphate + ADP + H(+) [RHEA:10272]
  1-octadecanoyl-2-(5Z,8Z,11Z,14Z-eicosatetraenoyl)-sn-glycerol + ATP = 1-octadecanoyl-2-(5Z,8Z,11Z,14Z-eicosatetraenoyl)-sn-glycero-3-phosphate + ADP + H(+) [RHEA:40323]
  a 1-O-alkyl-sn-glycerol + ATP = a 1-O-alkyl-sn-glycero-3-phosphate + ADP + H(+) [RHEA:16937]
  1-O-alkyl-2-acyl-sn-glycerol + ATP = 1-O-alkyl-2-acyl-sn-glycero-3-phosphate + ADP + H(+) [RHEA:44072]
  1-O-hexadecyl-2-acetyl-sn-glycerol + ATP = 1-O-hexadecyl-2-acetyl-sn-glycero-3-phosphate + ADP + H(+) [RHEA:41676]
  1-O-hexadecyl-sn-glycerol + ATP = 1-O-hexadecyl-sn-glycero-3-phosphate + ADP + H(+) [RHEA:41672]
Member: diacylglycerol kinase (ATP) (EC 2.7.1.107). Genes: DGKI (A0A2Y9H9V6)
  1,2-di-(9Z-octadecenoyl)-sn-glycerol + ATP = 1,2-di-(9Z-octadecenoyl)-sn-glycero-3-phosphate + ADP + H(+) [RHEA:40327]
  a 1,2-diacyl-sn-glycerol + ATP = a 1,2-diacyl-sn-glycero-3-phosphate + ADP + H(+) [RHEA:10272]
  1-octadecanoyl-2-(5Z,8Z,11Z,14Z-eicosatetraenoyl)-sn-glycerol + ATP = 1-octadecanoyl-2-(5Z,8Z,11Z,14Z-eicosatetraenoyl)-sn-glycero-3-phosphate + ADP + H(+) [RHEA:40323]
  1-octadecanoyl-2-(9Z,12Z)-octadecadienoyl-sn-glycerol + ATP = 1-octadecanoyl-2-(9Z,12Z-octadecadienoyl)-sn-glycero-3-phosphate + ADP + H(+) [RHEA:40339]
Member: diacylglycerol kinase (ATP) (EC 2.7.1.107). Genes: DGKB (A0A2Y9H0Z4), DGKG (A0A2Y9HFC3)
  1,2-di-(9Z-octadecenoyl)-sn-glycerol + ATP = 1,2-di-(9Z-octadecenoyl)-sn-glycero-3-phosphate + ADP + H(+) [RHEA:40327]
  a 1,2-diacyl-sn-glycerol + ATP = a 1,2-diacyl-sn-glycero-3-phosphate + ADP + H(+) [RHEA:10272]
  1-octadecanoyl-2-(5Z,8Z,11Z,14Z-eicosatetraenoyl)-sn-glycerol + ATP = 1-octadecanoyl-2-(5Z,8Z,11Z,14Z-eicosatetraenoyl)-sn-glycero-3-phosphate + ADP + H(+) [RHEA:40323]
  1,2-didecanoyl-sn-glycerol + ATP = 1,2-didecanoyl-sn-glycero-3-phosphate + ADP + H(+) [RHEA:43428]
  1-octadecanoyl-2-(9Z,12Z)-octadecadienoyl-sn-glycerol + ATP = 1-octadecanoyl-2-(9Z,12Z-octadecadienoyl)-sn-glycero-3-phosphate + ADP + H(+) [RHEA:40339]
Member: diacylglycerol kinase (ATP) (EC 2.7.1.107); alkylglycerol kinase (EC 2.7.1.93). Genes: DGKZ (A0A2Y9GTA7)
  1,2-di-(9Z-octadecenoyl)-sn-glycerol + ATP = 1,2-di-(9Z-octadecenoyl)-sn-glycero-3-phosphate + ADP + H(+) [RHEA:40327]
  a 1,2-diacyl-sn-glycerol + ATP = a 1,2-diacyl-sn-glycero-3-phosphate + ADP + H(+) [RHEA:10272]
  1-octadecanoyl-2-(5Z,8Z,11Z,14Z-eicosatetraenoyl)-sn-glycerol + ATP = 1-octadecanoyl-2-(5Z,8Z,11Z,14Z-eicosatetraenoyl)-sn-glycero-3-phosphate + ADP + H(+) [RHEA:40323]
  1,2-didecanoyl-sn-glycerol + ATP = 1,2-didecanoyl-sn-glycero-3-phosphate + ADP + H(+) [RHEA:43428]
  1-O-hexadecyl-sn-glycerol + ATP = 1-O-hexadecyl-sn-glycero-3-phosphate + ADP + H(+) [RHEA:41672]
  a 1-O-alkyl-sn-glycerol + ATP = a 1-O-alkyl-sn-glycero-3-phosphate + ADP + H(+) [RHEA:16937]
  1-O-hexadecyl-2-acetyl-sn-glycerol + ATP = 1-O-hexadecyl-2-acetyl-sn-glycero-3-phosphate + ADP + H(+) [RHEA:41676]
  1-O-alkyl-2-acyl-sn-glycerol + ATP = 1-O-alkyl-2-acyl-sn-glycero-3-phosphate + ADP + H(+) [RHEA:44072]
  1-O-hexadecyl-2-(5Z,8Z,11Z,14Z-eicosatetraenoyl)-sn-glycerol + ATP = 1-O-hexadecyl-2-(5Z,8Z,11Z,14Z-eicosatetraenoyl)-sn-glycero-3-phosphate + ADP + H(+) [RHEA:40403]
  1-hexadecanoyl-2-(9Z-octadecenoyl)-sn-glycerol + ATP = 1-hexadecanoyl-2-(9Z-octadecenoyl)-sn-glycero-3-phosphate + ADP + H(+) [RHEA:43416]
  1-O-hexadecyl-2-(9Z-octadecenoyl)-sn-glycerol + ATP = 1-O-hexadecyl-2-(9Z-octadecenoyl)-sn-glycero-3-phosphate + ADP + H(+) [RHEA:40407]
  1-eicosanoyl-2-(5Z,8Z,11Z,14Z)-eicosatetraenoyl-sn-glycerol + ATP = 1-eicosanoyl-2-(5Z,8Z,11Z,14Z)-eicosatetraenoyl-sn-glycero-3-phosphate + ADP + H(+) [RHEA:40331]
  1-hexadecanoyl-2-(5Z,8Z,11Z,14Z-eicosatetraenoyl)-sn-glycerol + ATP = 1-hexadecanoyl-2-(5Z,8Z,11Z,14Z-eicosatetraenoyl)-sn-glycero-3-phosphate + ADP + H(+) [RHEA:40335]
  1,2-di-(5Z,8Z,11Z,14Z)-eicosatetraenoyl-sn-glycerol + ATP = 1,2-di-(5Z,8Z,11Z,14Z)-eicosatetraenoyl-sn-glycero-3-phosphate + ADP + H(+) [RHEA:40351]
  1-octadecanoyl-2-(4Z,7Z,10Z,13Z,16Z,19Z-docosahexaenoyl)-sn-glycerol + ATP = 1-octadecanoyl-2-(4Z,7Z,10Z,13Z,16Z,19Z-docosahexaenoyl)-sn-glycero-3-phosphate + ADP + H(+) [RHEA:40359]
  1,2-ditetradecanoyl-sn-glycerol + ATP = 1,2-ditetradecanoyl-sn-glycero-3-phosphate + ADP + H(+) [RHEA:43444]
  1-octadecanoyl-2-(9Z-octadecenoyl)-sn-glycerol + ATP = 1-octadecanoyl-2-(9Z-octadecenoyl)-sn-glycero-3-phosphate + ADP + H(+) [RHEA:43424]
  1-(9Z-octadecenoyl)-2-hexadecanoyl-sn-glycerol + ATP = 1-(9Z)-octadecenoyl-2-hexadecanoyl-sn-glycero-3-phosphate + ADP + H(+) [RHEA:43420]
Member: diacylglycerol kinase (ATP) (EC 2.7.1.107); alkylglycerol kinase (EC 2.7.1.93). Genes: DGKA (A0A2Y9GUD4)
  1,2-di-(9Z-octadecenoyl)-sn-glycerol + ATP = 1,2-di-(9Z-octadecenoyl)-sn-glycero-3-phosphate + ADP + H(+) [RHEA:40327]
  a 1,2-diacyl-sn-glycerol + ATP = a 1,2-diacyl-sn-glycero-3-phosphate + ADP + H(+) [RHEA:10272]
  1-octadecanoyl-2-(5Z,8Z,11Z,14Z-eicosatetraenoyl)-sn-glycerol + ATP = 1-octadecanoyl-2-(5Z,8Z,11Z,14Z-eicosatetraenoyl)-sn-glycero-3-phosphate + ADP + H(+) [RHEA:40323]
  1,2-didecanoyl-sn-glycerol + ATP = 1,2-didecanoyl-sn-glycero-3-phosphate + ADP + H(+) [RHEA:43428]
  1-O-hexadecyl-sn-glycerol + ATP = 1-O-hexadecyl-sn-glycero-3-phosphate + ADP + H(+) [RHEA:41672]
  a 1-O-alkyl-sn-glycerol + ATP = a 1-O-alkyl-sn-glycero-3-phosphate + ADP + H(+) [RHEA:16937]
  1-O-hexadecyl-2-acetyl-sn-glycerol + ATP = 1-O-hexadecyl-2-acetyl-sn-glycero-3-phosphate + ADP + H(+) [RHEA:41676]
  1-O-alkyl-2-acyl-sn-glycerol + ATP = 1-O-alkyl-2-acyl-sn-glycero-3-phosphate + ADP + H(+) [RHEA:44072]
  1-O-hexadecyl-2-(5Z,8Z,11Z,14Z-eicosatetraenoyl)-sn-glycerol + ATP = 1-O-hexadecyl-2-(5Z,8Z,11Z,14Z-eicosatetraenoyl)-sn-glycero-3-phosphate + ADP + H(+) [RHEA:40403]
  1-hexadecanoyl-2-(9Z-octadecenoyl)-sn-glycerol + ATP = 1-hexadecanoyl-2-(9Z-octadecenoyl)-sn-glycero-3-phosphate + ADP + H(+) [RHEA:43416]
  1-O-hexadecyl-2-(9Z-octadecenoyl)-sn-glycerol + ATP = 1-O-hexadecyl-2-(9Z-octadecenoyl)-sn-glycero-3-phosphate + ADP + H(+) [RHEA:40407]
  2-(9Z-octadecenoyl)-glycerol + ATP = 2-(9Z-octadecenoyl)-sn-glycero-3-phosphate + ADP + H(+) [RHEA:63328]
  1,2-dihexadecanoyl-sn-glycerol + ATP = 1,2-dihexadecanoyl-sn-glycero-3-phosphate + ADP + H(+) [RHEA:63324]
Member: diacylglycerol kinase (ATP) (EC 2.7.1.107); alkylglycerol kinase (EC 2.7.1.93). Genes: DGKZ (A0A8M1MPJ2)
  1,2-di-(9Z-octadecenoyl)-sn-glycerol + ATP = 1,2-di-(9Z-octadecenoyl)-sn-glycero-3-phosphate + ADP + H(+) [RHEA:40327]
  a 1,2-diacyl-sn-glycerol + ATP = a 1,2-diacyl-sn-glycero-3-phosphate + ADP + H(+) [RHEA:10272]
  1-octadecanoyl-2-(5Z,8Z,11Z,14Z-eicosatetraenoyl)-sn-glycerol + ATP = 1-octadecanoyl-2-(5Z,8Z,11Z,14Z-eicosatetraenoyl)-sn-glycero-3-phosphate + ADP + H(+) [RHEA:40323]
  1,2-didecanoyl-sn-glycerol + ATP = 1,2-didecanoyl-sn-glycero-3-phosphate + ADP + H(+) [RHEA:43428]
  1-O-hexadecyl-sn-glycerol + ATP = 1-O-hexadecyl-sn-glycero-3-phosphate + ADP + H(+) [RHEA:41672]
  1-O-hexadecyl-2-acetyl-sn-glycerol + ATP = 1-O-hexadecyl-2-acetyl-sn-glycero-3-phosphate + ADP + H(+) [RHEA:41676]
  1-O-alkyl-2-acyl-sn-glycerol + ATP = 1-O-alkyl-2-acyl-sn-glycero-3-phosphate + ADP + H(+) [RHEA:44072]
  a 1-O-alkyl-sn-glycerol + ATP = a 1-O-alkyl-sn-glycero-3-phosphate + ADP + H(+) [RHEA:16937]
  1-O-hexadecyl-2-(9Z-octadecenoyl)-sn-glycerol + ATP = 1-O-hexadecyl-2-(9Z-octadecenoyl)-sn-glycero-3-phosphate + ADP + H(+) [RHEA:40407]
  1-O-hexadecyl-2-(5Z,8Z,11Z,14Z-eicosatetraenoyl)-sn-glycerol + ATP = 1-O-hexadecyl-2-(5Z,8Z,11Z,14Z-eicosatetraenoyl)-sn-glycero-3-phosphate + ADP + H(+) [RHEA:40403]
  1-hexadecanoyl-2-(9Z-octadecenoyl)-sn-glycerol + ATP = 1-hexadecanoyl-2-(9Z-octadecenoyl)-sn-glycero-3-phosphate + ADP + H(+) [RHEA:43416]
  1-eicosanoyl-2-(5Z,8Z,11Z,14Z)-eicosatetraenoyl-sn-glycerol + ATP = 1-eicosanoyl-2-(5Z,8Z,11Z,14Z)-eicosatetraenoyl-sn-glycero-3-phosphate + ADP + H(+) [RHEA:40331]
  1,2-di-(5Z,8Z,11Z,14Z)-eicosatetraenoyl-sn-glycerol + ATP = 1,2-di-(5Z,8Z,11Z,14Z)-eicosatetraenoyl-sn-glycero-3-phosphate + ADP + H(+) [RHEA:40351]
  1-hexadecanoyl-2-(5Z,8Z,11Z,14Z-eicosatetraenoyl)-sn-glycerol + ATP = 1-hexadecanoyl-2-(5Z,8Z,11Z,14Z-eicosatetraenoyl)-sn-glycero-3-phosphate + ADP + H(+) [RHEA:40335]
  1-(9Z-octadecenoyl)-2-hexadecanoyl-sn-glycerol + ATP = 1-(9Z)-octadecenoyl-2-hexadecanoyl-sn-glycero-3-phosphate + ADP + H(+) [RHEA:43420]
  1-octadecanoyl-2-(9Z-octadecenoyl)-sn-glycerol + ATP = 1-octadecanoyl-2-(9Z-octadecenoyl)-sn-glycero-3-phosphate + ADP + H(+) [RHEA:43424]
  1,2-ditetradecanoyl-sn-glycerol + ATP = 1,2-ditetradecanoyl-sn-glycero-3-phosphate + ADP + H(+) [RHEA:43444]
  1-octadecanoyl-2-(4Z,7Z,10Z,13Z,16Z,19Z-docosahexaenoyl)-sn-glycerol + ATP = 1-octadecanoyl-2-(4Z,7Z,10Z,13Z,16Z,19Z-docosahexaenoyl)-sn-glycero-3-phosphate + ADP + H(+) [RHEA:40359]
Member: diacylglycerol kinase (ATP) (EC 2.7.1.107); alkylglycerol kinase (EC 2.7.1.93). Genes: DGKZ (A0A8M1MRF1)
  1,2-di-(9Z-octadecenoyl)-sn-glycerol + ATP = 1,2-di-(9Z-octadecenoyl)-sn-glycero-3-phosphate + ADP + H(+) [RHEA:40327]
  a 1,2-diacyl-sn-glycerol + ATP = a 1,2-diacyl-sn-glycero-3-phosphate + ADP + H(+) [RHEA:10272]
  1-octadecanoyl-2-(5Z,8Z,11Z,14Z-eicosatetraenoyl)-sn-glycerol + ATP = 1-octadecanoyl-2-(5Z,8Z,11Z,14Z-eicosatetraenoyl)-sn-glycero-3-phosphate + ADP + H(+) [RHEA:40323]
  1,2-didecanoyl-sn-glycerol + ATP = 1,2-didecanoyl-sn-glycero-3-phosphate + ADP + H(+) [RHEA:43428]
  1-O-hexadecyl-2-acetyl-sn-glycerol + ATP = 1-O-hexadecyl-2-acetyl-sn-glycero-3-phosphate + ADP + H(+) [RHEA:41676]
  1-O-hexadecyl-sn-glycerol + ATP = 1-O-hexadecyl-sn-glycero-3-phosphate + ADP + H(+) [RHEA:41672]
  a 1-O-alkyl-sn-glycerol + ATP = a 1-O-alkyl-sn-glycero-3-phosphate + ADP + H(+) [RHEA:16937]
  1-O-alkyl-2-acyl-sn-glycerol + ATP = 1-O-alkyl-2-acyl-sn-glycero-3-phosphate + ADP + H(+) [RHEA:44072]
  1-O-hexadecyl-2-(9Z-octadecenoyl)-sn-glycerol + ATP = 1-O-hexadecyl-2-(9Z-octadecenoyl)-sn-glycero-3-phosphate + ADP + H(+) [RHEA:40407]
  1-O-hexadecyl-2-(5Z,8Z,11Z,14Z-eicosatetraenoyl)-sn-glycerol + ATP = 1-O-hexadecyl-2-(5Z,8Z,11Z,14Z-eicosatetraenoyl)-sn-glycero-3-phosphate + ADP + H(+) [RHEA:40403]
  1-hexadecanoyl-2-(9Z-octadecenoyl)-sn-glycerol + ATP = 1-hexadecanoyl-2-(9Z-octadecenoyl)-sn-glycero-3-phosphate + ADP + H(+) [RHEA:43416]
  1-eicosanoyl-2-(5Z,8Z,11Z,14Z)-eicosatetraenoyl-sn-glycerol + ATP = 1-eicosanoyl-2-(5Z,8Z,11Z,14Z)-eicosatetraenoyl-sn-glycero-3-phosphate + ADP + H(+) [RHEA:40331]
  1-hexadecanoyl-2-(5Z,8Z,11Z,14Z-eicosatetraenoyl)-sn-glycerol + ATP = 1-hexadecanoyl-2-(5Z,8Z,11Z,14Z-eicosatetraenoyl)-sn-glycero-3-phosphate + ADP + H(+) [RHEA:40335]
  1,2-di-(5Z,8Z,11Z,14Z)-eicosatetraenoyl-sn-glycerol + ATP = 1,2-di-(5Z,8Z,11Z,14Z)-eicosatetraenoyl-sn-glycero-3-phosphate + ADP + H(+) [RHEA:40351]
  1,2-ditetradecanoyl-sn-glycerol + ATP = 1,2-ditetradecanoyl-sn-glycero-3-phosphate + ADP + H(+) [RHEA:43444]
  1-octadecanoyl-2-(4Z,7Z,10Z,13Z,16Z,19Z-docosahexaenoyl)-sn-glycerol + ATP = 1-octadecanoyl-2-(4Z,7Z,10Z,13Z,16Z,19Z-docosahexaenoyl)-sn-glycero-3-phosphate + ADP + H(+) [RHEA:40359]
  1-(9Z-octadecenoyl)-2-hexadecanoyl-sn-glycerol + ATP = 1-(9Z)-octadecenoyl-2-hexadecanoyl-sn-glycero-3-phosphate + ADP + H(+) [RHEA:43420]
  1-octadecanoyl-2-(9Z-octadecenoyl)-sn-glycerol + ATP = 1-octadecanoyl-2-(9Z-octadecenoyl)-sn-glycero-3-phosphate + ADP + H(+) [RHEA:43424]
Member: diacylglycerol kinase (ATP) (EC 2.7.1.107); alkylglycerol kinase (EC 2.7.1.93). Genes: DGKA (A0A8M1MKD4)
  1,2-di-(9Z-octadecenoyl)-sn-glycerol + ATP = 1,2-di-(9Z-octadecenoyl)-sn-glycero-3-phosphate + ADP + H(+) [RHEA:40327]
  a 1,2-diacyl-sn-glycerol + ATP = a 1,2-diacyl-sn-glycero-3-phosphate + ADP + H(+) [RHEA:10272]
  1-octadecanoyl-2-(5Z,8Z,11Z,14Z-eicosatetraenoyl)-sn-glycerol + ATP = 1-octadecanoyl-2-(5Z,8Z,11Z,14Z-eicosatetraenoyl)-sn-glycero-3-phosphate + ADP + H(+) [RHEA:40323]
  1,2-didecanoyl-sn-glycerol + ATP = 1,2-didecanoyl-sn-glycero-3-phosphate + ADP + H(+) [RHEA:43428]
  1-O-alkyl-2-acyl-sn-glycerol + ATP = 1-O-alkyl-2-acyl-sn-glycero-3-phosphate + ADP + H(+) [RHEA:44072]
  1-O-hexadecyl-sn-glycerol + ATP = 1-O-hexadecyl-sn-glycero-3-phosphate + ADP + H(+) [RHEA:41672]
  a 1-O-alkyl-sn-glycerol + ATP = a 1-O-alkyl-sn-glycero-3-phosphate + ADP + H(+) [RHEA:16937]
  1-O-hexadecyl-2-acetyl-sn-glycerol + ATP = 1-O-hexadecyl-2-acetyl-sn-glycero-3-phosphate + ADP + H(+) [RHEA:41676]
  1-O-hexadecyl-2-(9Z-octadecenoyl)-sn-glycerol + ATP = 1-O-hexadecyl-2-(9Z-octadecenoyl)-sn-glycero-3-phosphate + ADP + H(+) [RHEA:40407]
  1-O-hexadecyl-2-(5Z,8Z,11Z,14Z-eicosatetraenoyl)-sn-glycerol + ATP = 1-O-hexadecyl-2-(5Z,8Z,11Z,14Z-eicosatetraenoyl)-sn-glycero-3-phosphate + ADP + H(+) [RHEA:40403]
  1-hexadecanoyl-2-(9Z-octadecenoyl)-sn-glycerol + ATP = 1-hexadecanoyl-2-(9Z-octadecenoyl)-sn-glycero-3-phosphate + ADP + H(+) [RHEA:43416]
  2-(9Z-octadecenoyl)-glycerol + ATP = 2-(9Z-octadecenoyl)-sn-glycero-3-phosphate + ADP + H(+) [RHEA:63328]
  1,2-dihexadecanoyl-sn-glycerol + ATP = 1,2-dihexadecanoyl-sn-glycero-3-phosphate + ADP + H(+) [RHEA:63324]
Member: diacylglycerol kinase (ATP) (EC 2.7.1.107); alkylglycerol kinase (EC 2.7.1.93). Genes: DGKZ (A0A2Y9GPJ0)
  1,2-di-(9Z-octadecenoyl)-sn-glycerol + ATP = 1,2-di-(9Z-octadecenoyl)-sn-glycero-3-phosphate + ADP + H(+) [RHEA:40327]
  a 1,2-diacyl-sn-glycerol + ATP = a 1,2-diacyl-sn-glycero-3-phosphate + ADP + H(+) [RHEA:10272]
  1-octadecanoyl-2-(5Z,8Z,11Z,14Z-eicosatetraenoyl)-sn-glycerol + ATP = 1-octadecanoyl-2-(5Z,8Z,11Z,14Z-eicosatetraenoyl)-sn-glycero-3-phosphate + ADP + H(+) [RHEA:40323]
  1,2-didecanoyl-sn-glycerol + ATP = 1,2-didecanoyl-sn-glycero-3-phosphate + ADP + H(+) [RHEA:43428]
  1-O-alkyl-2-acyl-sn-glycerol + ATP = 1-O-alkyl-2-acyl-sn-glycero-3-phosphate + ADP + H(+) [RHEA:44072]
  1-O-hexadecyl-sn-glycerol + ATP = 1-O-hexadecyl-sn-glycero-3-phosphate + ADP + H(+) [RHEA:41672]
  1-O-hexadecyl-2-acetyl-sn-glycerol + ATP = 1-O-hexadecyl-2-acetyl-sn-glycero-3-phosphate + ADP + H(+) [RHEA:41676]
  a 1-O-alkyl-sn-glycerol + ATP = a 1-O-alkyl-sn-glycero-3-phosphate + ADP + H(+) [RHEA:16937]
  1-O-hexadecyl-2-(5Z,8Z,11Z,14Z-eicosatetraenoyl)-sn-glycerol + ATP = 1-O-hexadecyl-2-(5Z,8Z,11Z,14Z-eicosatetraenoyl)-sn-glycero-3-phosphate + ADP + H(+) [RHEA:40403]
  1-hexadecanoyl-2-(9Z-octadecenoyl)-sn-glycerol + ATP = 1-hexadecanoyl-2-(9Z-octadecenoyl)-sn-glycero-3-phosphate + ADP + H(+) [RHEA:43416]
  1-O-hexadecyl-2-(9Z-octadecenoyl)-sn-glycerol + ATP = 1-O-hexadecyl-2-(9Z-octadecenoyl)-sn-glycero-3-phosphate + ADP + H(+) [RHEA:40407]
  1-hexadecanoyl-2-(5Z,8Z,11Z,14Z-eicosatetraenoyl)-sn-glycerol + ATP = 1-hexadecanoyl-2-(5Z,8Z,11Z,14Z-eicosatetraenoyl)-sn-glycero-3-phosphate + ADP + H(+) [RHEA:40335]
  1,2-di-(5Z,8Z,11Z,14Z)-eicosatetraenoyl-sn-glycerol + ATP = 1,2-di-(5Z,8Z,11Z,14Z)-eicosatetraenoyl-sn-glycero-3-phosphate + ADP + H(+) [RHEA:40351]
  1-eicosanoyl-2-(5Z,8Z,11Z,14Z)-eicosatetraenoyl-sn-glycerol + ATP = 1-eicosanoyl-2-(5Z,8Z,11Z,14Z)-eicosatetraenoyl-sn-glycero-3-phosphate + ADP + H(+) [RHEA:40331]
  1-octadecanoyl-2-(9Z-octadecenoyl)-sn-glycerol + ATP = 1-octadecanoyl-2-(9Z-octadecenoyl)-sn-glycero-3-phosphate + ADP + H(+) [RHEA:43424]
  1-octadecanoyl-2-(4Z,7Z,10Z,13Z,16Z,19Z-docosahexaenoyl)-sn-glycerol + ATP = 1-octadecanoyl-2-(4Z,7Z,10Z,13Z,16Z,19Z-docosahexaenoyl)-sn-glycero-3-phosphate + ADP + H(+) [RHEA:40359]
  1-(9Z-octadecenoyl)-2-hexadecanoyl-sn-glycerol + ATP = 1-(9Z)-octadecenoyl-2-hexadecanoyl-sn-glycero-3-phosphate + ADP + H(+) [RHEA:43420]
  1,2-ditetradecanoyl-sn-glycerol + ATP = 1,2-ditetradecanoyl-sn-glycero-3-phosphate + ADP + H(+) [RHEA:43444]
Member: diacylglycerol kinase (ATP) (EC 2.7.1.107); alkylglycerol kinase (EC 2.7.1.93). Genes: DGKZ (A0A2Y9GUZ5)
  1,2-di-(9Z-octadecenoyl)-sn-glycerol + ATP = 1,2-di-(9Z-octadecenoyl)-sn-glycero-3-phosphate + ADP + H(+) [RHEA:40327]
  a 1,2-diacyl-sn-glycerol + ATP = a 1,2-diacyl-sn-glycero-3-phosphate + ADP + H(+) [RHEA:10272]
  1-octadecanoyl-2-(5Z,8Z,11Z,14Z-eicosatetraenoyl)-sn-glycerol + ATP = 1-octadecanoyl-2-(5Z,8Z,11Z,14Z-eicosatetraenoyl)-sn-glycero-3-phosphate + ADP + H(+) [RHEA:40323]
  1,2-didecanoyl-sn-glycerol + ATP = 1,2-didecanoyl-sn-glycero-3-phosphate + ADP + H(+) [RHEA:43428]
  1-O-alkyl-2-acyl-sn-glycerol + ATP = 1-O-alkyl-2-acyl-sn-glycero-3-phosphate + ADP + H(+) [RHEA:44072]
  1-O-hexadecyl-2-acetyl-sn-glycerol + ATP = 1-O-hexadecyl-2-acetyl-sn-glycero-3-phosphate + ADP + H(+) [RHEA:41676]
  1-O-hexadecyl-sn-glycerol + ATP = 1-O-hexadecyl-sn-glycero-3-phosphate + ADP + H(+) [RHEA:41672]
  a 1-O-alkyl-sn-glycerol + ATP = a 1-O-alkyl-sn-glycero-3-phosphate + ADP + H(+) [RHEA:16937]
  1-O-hexadecyl-2-(9Z-octadecenoyl)-sn-glycerol + ATP = 1-O-hexadecyl-2-(9Z-octadecenoyl)-sn-glycero-3-phosphate + ADP + H(+) [RHEA:40407]
  1-O-hexadecyl-2-(5Z,8Z,11Z,14Z-eicosatetraenoyl)-sn-glycerol + ATP = 1-O-hexadecyl-2-(5Z,8Z,11Z,14Z-eicosatetraenoyl)-sn-glycero-3-phosphate + ADP + H(+) [RHEA:40403]
  1-hexadecanoyl-2-(9Z-octadecenoyl)-sn-glycerol + ATP = 1-hexadecanoyl-2-(9Z-octadecenoyl)-sn-glycero-3-phosphate + ADP + H(+) [RHEA:43416]
  1-eicosanoyl-2-(5Z,8Z,11Z,14Z)-eicosatetraenoyl-sn-glycerol + ATP = 1-eicosanoyl-2-(5Z,8Z,11Z,14Z)-eicosatetraenoyl-sn-glycero-3-phosphate + ADP + H(+) [RHEA:40331]
  1-hexadecanoyl-2-(5Z,8Z,11Z,14Z-eicosatetraenoyl)-sn-glycerol + ATP = 1-hexadecanoyl-2-(5Z,8Z,11Z,14Z-eicosatetraenoyl)-sn-glycero-3-phosphate + ADP + H(+) [RHEA:40335]
  1,2-di-(5Z,8Z,11Z,14Z)-eicosatetraenoyl-sn-glycerol + ATP = 1,2-di-(5Z,8Z,11Z,14Z)-eicosatetraenoyl-sn-glycero-3-phosphate + ADP + H(+) [RHEA:40351]
  1,2-ditetradecanoyl-sn-glycerol + ATP = 1,2-ditetradecanoyl-sn-glycero-3-phosphate + ADP + H(+) [RHEA:43444]
  1-(9Z-octadecenoyl)-2-hexadecanoyl-sn-glycerol + ATP = 1-(9Z)-octadecenoyl-2-hexadecanoyl-sn-glycero-3-phosphate + ADP + H(+) [RHEA:43420]
  1-octadecanoyl-2-(9Z-octadecenoyl)-sn-glycerol + ATP = 1-octadecanoyl-2-(9Z-octadecenoyl)-sn-glycero-3-phosphate + ADP + H(+) [RHEA:43424]
  1-octadecanoyl-2-(4Z,7Z,10Z,13Z,16Z,19Z-docosahexaenoyl)-sn-glycerol + ATP = 1-octadecanoyl-2-(4Z,7Z,10Z,13Z,16Z,19Z-docosahexaenoyl)-sn-glycero-3-phosphate + ADP + H(+) [RHEA:40359]
Member: diacylglycerol kinase (ATP) (EC 2.7.1.107). Genes: DGKE (A0A2Y9I8F3)
  1,2-di-(9Z-octadecenoyl)-sn-glycerol + ATP = 1,2-di-(9Z-octadecenoyl)-sn-glycero-3-phosphate + ADP + H(+) [RHEA:40327]
  a 1,2-diacyl-sn-glycerol + ATP = a 1,2-diacyl-sn-glycero-3-phosphate + ADP + H(+) [RHEA:10272]
  1-octadecanoyl-2-(9Z,12Z)-octadecadienoyl-sn-glycerol + ATP = 1-octadecanoyl-2-(9Z,12Z-octadecadienoyl)-sn-glycero-3-phosphate + ADP + H(+) [RHEA:40339]
  1-eicosanoyl-2-(5Z,8Z,11Z,14Z)-eicosatetraenoyl-sn-glycerol + ATP = 1-eicosanoyl-2-(5Z,8Z,11Z,14Z)-eicosatetraenoyl-sn-glycero-3-phosphate + ADP + H(+) [RHEA:40331]
  1-hexadecanoyl-2-(5Z,8Z,11Z,14Z-eicosatetraenoyl)-sn-glycerol + ATP = 1-hexadecanoyl-2-(5Z,8Z,11Z,14Z-eicosatetraenoyl)-sn-glycero-3-phosphate + ADP + H(+) [RHEA:40335]
  1,2-di-(5Z,8Z,11Z,14Z)-eicosatetraenoyl-sn-glycerol + ATP = 1,2-di-(5Z,8Z,11Z,14Z)-eicosatetraenoyl-sn-glycero-3-phosphate + ADP + H(+) [RHEA:40351]
  1,2-di-(9Z,12Z-octadecadienoyl)-sn-glycerol + ATP = 1,2-di-(9Z,12Z-octadecadienoyl)-sn-glycero-3-phosphate + ADP + H(+) [RHEA:40355]
